EMBL GEMs Lentzea guizhouensis DHS C013: Threonine and Lysine Metabolism
Organism: Lentzea guizhouensis DHS C013
13 reactions and 25 genes.
The model file names no subsystems; reactions are grouped by the subsystem or pathway that their identifiers have in BiGG, VMH, KEGG or MetaCyc, so a group may be only a fragment of its pathway.

1. Aspartate kinase, EC 2.7.2.4
   L-Aspartate + ATP ⇌ 4-Phospho-L-aspartate + ADP  (cytosol)
   Genes: WP_065915291.1 or WP_083268406.1

2. Aspartate-semialdehyde dehydrogenase, EC 1.2.1.11
   L-Aspartate 4-semialdehyde + NADP+ + Phosphate ⇌ 4-Phospho-L-aspartate + H+ + NADPH  (cytosol)
   Genes: WP_065915290.1

3. L-allo-threonine dehydrogenase, EC 1.1.1.381
   L-Allo-threonine + NADP+ ⇌ L-2-Amino-3-oxobutanoate + H+ + NADPH  (cytosol)
   Genes: WP_065917356.1 or WP_065921129.1 or WP_083268064.1

4. Homoserine dehydrogenase (NADPH), EC 1.1.1.3
   L-Homoserine + NADP+ ⇌ L-Aspartate 4-semialdehyde + H+ + NADPH  (cytosol)
   Genes: WP_065916453.1

5. Dihydrodipicolinate synthase
   L-Aspartate 4-semialdehyde + Pyruvate → 2,3-Dihydrodipicolinate + H+ + 2 H2O  (cytosol)
   Genes: WP_065916803.1 or WP_065917852.1 or WP_065919224.1

6. Dihydrodipicolinate reductase (NADPH), EC 1.3.1.26
   2,3-Dihydrodipicolinate + H+ + NADPH → NADP+ + 2,3,4,5-Tetrahydrodipicolinate  (cytosol)
   Genes: WP_065916787.1

7. Tetrahydrodipicolinate succinylase, EC 2.3.1.117
   H2O + Succinyl-CoA + 2,3,4,5-Tetrahydrodipicolinate → CoA + N-Succinyl-2-L-amino-6-oxoheptanedioate  (cytosol)
   Genes: WP_065914692.1 or WP_083268087.1

8. Succinyldiaminopimelate transaminase, EC 2.6.1.17
   2-Oxoglutarate + N-Succinyl-LL-2,6-diaminoheptanedioate ⇌ L-Glutamate + N-Succinyl-2-L-amino-6-oxoheptanedioate  (cytosol)
   Genes: WP_065915818.1 or WP_083267890.1

9. Homoserine kinase, EC 2.7.1.39
   ATP + L-Homoserine → ADP + H+ + O-Phospho-L-homoserine  (cytosol)
   Genes: WP_065916455.1

10. Threonine synthase, EC 4.2.3.1
   H2O + O-Phospho-L-homoserine → Phosphate + L-Threonine  (cytosol)
   Genes: WP_065913837.1 or WP_065916454.1

11. Succinyl-diaminopimelate desuccinylase, EC 3.5.1.18
   H2O + N-Succinyl-LL-2,6-diaminoheptanedioate → LL-2,6-Diaminoheptanedioate + Succinate  (cytosol)
   Genes: WP_065920939.1 or WP_065921646.1 or WP_083268243.1

12. Diaminopimelate epimerase, EC 5.1.1.7
   LL-2,6-Diaminoheptanedioate ⇌ Meso-2,6-Diaminoheptanedioate  (cytosol)
   Genes: WP_065913420.1

13. Diaminopimelate decarboxylase, EC 4.1.1.20
   Meso-2,6-Diaminoheptanedioate + H+ → CO2 + L-Lysine  (cytosol)
   Genes: WP_065917403.1 or WP_065918796.1 or WP_065921218.1